A KEGG organism pathway
Organism: Malaciobacter halophilus (Prokaryotes > Bacteria > Campylobacterota > Malaciobacter)
Genes are placed on KEGG's reference pathway by orthology. The organism may not use every step.

[Reactions]
  1-Acyl-sn-glycerol 3-phosphate => Phosphatidate. Phosphatidate + CoA <=> 1-Acyl-sn-glycerol 3-phosphate + Acyl-CoA (R02241, EC 2.3.1.51). Catalysed by 1-acyl-sn-glycerol-3-phosphate acyltransferase: plsC (AHALO_0254), AHALO_1707.
  Acyl phosphate + sn-Glycerol 3-phosphate => 1-Acyl-sn-glycerol 3-phosphate. Acyl phosphate + sn-Glycerol 3-phosphate <=> 1-Acyl-sn-glycerol 3-phosphate + Orthophosphate (R12241, EC 2.3.1.275). Catalysed by acyl phosphate:glycerol-3-phosphate acyltransferase: plsY (AHALO_0306).
  1,2-Diacyl-sn-glycerol => Phosphatidate. ATP + 1,2-Diacyl-sn-glycerol <=> ADP + Phosphatidate (R02240, EC 2.7.1.107). Catalysed by diacylglycerol kinase (ATP): dgkA (AHALO_1883).
  D-Glycerate => 2-Phospho-D-glycerate. D-Glycerate + ATP <=> 2-Phospho-D-glycerate + ADP (R08572, EC 2.7.1.165). Catalysed by glycerate 2-kinase: glxK (AHALO_2297).
  Acyl-[acyl-carrier protein] => Acyl phosphate. Acyl-[acyl-carrier protein] + Orthophosphate <=> Acyl phosphate + Acyl-carrier protein (R12240, EC 2.3.1.274). Catalysed by phosphate acyltransferase: plsX (AHALO_2348).

The pathway described above: Glycerolipid metabolism - Malaciobacter halophilus
KEGG pathway ahs00561
Class: Metabolism > Lipid metabolism
